One subsystem of Gut microbiome atlas model msp_1108, a genome-scale metabolic model of unclassified Bacteroidales (metagenomic species pangenome msp_1108): 8 reactions.
The model file names no subsystems; reactions are grouped by the subsystem or pathway that their identifiers have in BiGG, VMH, KEGG or MetaCyc, so a group may be only a fragment of its pathway.

- H2O + N-Formyl-L-glutamate <=> L-Glutamate + Formate in the cytosol. N-Formyl-L-glutamate amidohydrolase (EC 3.5.1.68), no gene assigned.
- L-Glutamate + 5-Formiminotetrahydrofolate <=> Tetrahydrofolate + N-Formimino-L-glutamate in the cytosol. 5-Formiminotetrahydrofolate:L-glutamate N-formiminotransferase (EC 2.1.2.5), no gene assigned.
- L-Histidine <=> NH3 + Urocanate in the cytosol. L-Histidine ammonia-lyase (EC 4.3.1.3), no gene assigned.
- H2O + 4-Imidazolone-5-propanoate => N-Formimino-L-glutamate in the cytosol. 4-imidazolone-5-propanoate amidohydrolase (EC 3.5.2.7), no gene assigned.
- 4-Imidazolone-5-propanoate => H2O + Urocanate in the cytosol. 4,5-Dihydro-4-oxo-5-imidazolepropanoate hydro-lyase (EC 4.2.1.49), no gene assigned.
- H2O + L-histidinol-phosphate => Phosphate + H+ + L-Histidinol in the cytosol. L-Histidinol-phosphate phosphohydrolase (EC 3.1.3.15), no gene assigned.
- D-erythro-imidazol-glycerol-phosphate => H2O + imidazole acetol-phosphate in the cytosol. D-erythro-1-(Imidazol-4-yl)glycerol 3-phosphate hydro-lyase (EC 4.2.1.19), no gene assigned.
- H2O + NAD + Imidazole acetaldehyde => NADH + 2 H+ + 4-Imidazoleacetate in the cytosol. Imidazole acetaldehyde:NAD+ oxidoreductase (EC 1.2.1.3), no gene assigned.

Subsystem: Histidine metabolism